Pathway: Bacterial chemotaxis - Chromobacterium haemolyticum
KEGG pathway chae02030
Organism: Chromobacterium haemolyticum (Prokaryotes > Bacteria > Betaproteobacteria > Chromobacterium)
Genes are placed on KEGG's reference pathway by orthology. The organism may not use every step.
Class: Cellular Processes > Cell motility

Interactions and regulation (reference wiring, genes placed by orthology):
Key: -> activation, -| inhibition, => induced expression, =| repressed expression, --- binding, -+- dissociation, ..> indirect effect, -/- lost interaction, ... state change.
cheA/cheA-1/CH06BL_23100 [cheA] -> cheY group (cheY, CH06BL_10660 [cheY], CH06BL_27300 [cheY], CH06BL_37520 [cheY]); cheB1/cheB-3/CH06BL_27830 [cheB]; CH06BL_10610 [cheV]/CH06BL_10620 [cheV] (phosphorylation)
cheB1/cheB-3/CH06BL_27830 [cheB] -> aer2 group (aer2, mcp30H, mcp40H-9, mcp40H-20, bdlA, mcp, mcp40H-26, CH06BL_02720 [mcp], CH06BL_04070 [mcp], CH06BL_04100 [mcp], CH06BL_04410 [mcp], CH06BL_07420 [mcp], CH06BL_07820 [mcp], CH06BL_11440 [mcp], CH06BL_11570 [mcp], CH06BL_16300 [mcp], CH06BL_19310 [mcp], CH06BL_19790 [mcp], CH06BL_23090 [mcp], CH06BL_23120 [mcp], CH06BL_23130 [mcp], CH06BL_23150 [mcp], CH06BL_23180 [mcp], CH06BL_23190 [mcp], CH06BL_23900 [mcp], CH06BL_31600 [mcp], CH06BL_36010 [mcp], CH06BL_37570 [mcp], CH06BL_40240 [mcp], CH06BL_43470 [mcp], CH06BL_44850 [mcp], CH06BL_46050 [mcp]); aer (demethylation, inhibition)
aer -> the complex of cheW-2/cheW-3/cheW-1 + cheA/cheA-1/CH06BL_23100 [cheA]
aer2 group -> the complex of cheW-2/cheW-3/cheW-1 + cheA/cheA-1/CH06BL_23100 [cheA]
cheY group ..> the complex of fliN/CH06BL_31960 [fliN] + fliM/CH06BL_31950 [fliM] + fliG
the complex of fliN/CH06BL_31960 [fliN] + fliM/CH06BL_31950 [fliM] + fliG ..> the complex of motA/motC + motD/mbhA/CH06BL_16920 [motB]
cheD1/cheD -> aer2 group; aer
cheR/cheR-2 -> aer2 group; aer (methylation, inhibition)
CH06BL_10590 [cheZ] -| cheY group (dephosphorylation)
fliN/CH06BL_31960 [fliN] -| cheY group (dephosphorylation)
D-Ribose -> rbsB/CH06BL_27130 [rbsB]/CH06BL_46130 [rbsB]
Dipeptide -> dppA group (dppA, CH06BL_10830 [dppA], CH06BL_23440 [dppA], CH06BL_35810 [dppA])

Genes:
CH06BL_02720: methyl-accepting chemotaxis protein [K03406]
CH06BL_04070: methyl-accepting chemotaxis protein [K03406]
CH06BL_04100: methyl-accepting chemotaxis protein [K03406]
CH06BL_04410: hypothetical protein [K03406]
CH06BL_07420: methyl-accepting chemotaxis protein [K03406]
CH06BL_07820: hypothetical protein [K03406]
aer2 (CH06BL_10690): aerotaxis transducer Aer2 [K03406]
CH06BL_11440: methyl-accepting chemotaxis protein [K03406]
CH06BL_11570: hypothetical protein [K03406]
mcp30H (CH06BL_11730): chemotaxis protein [K03406]
CH06BL_16300: chemotaxis transducer [K03406]
CH06BL_19310: methyl-accepting chemotaxis protein [K03406]
CH06BL_19790: chemotaxis transducer [K03406]
mcp40H-9 (CH06BL_23050): methyl-accepting chemotaxis protein [K03406]
CH06BL_23090: methyl-accepting chemotaxis protein [K03406]
CH06BL_23120: methyl-accepting chemotaxis protein [K03406]
CH06BL_23130: methyl-accepting chemotaxis protein [K03406]
CH06BL_23150: methyl-accepting chemotaxis protein [K03406]
CH06BL_23180: putative methyl-accepting chemotaxis serine transducer [K03406]
CH06BL_23190: putative methyl-accepting chemotaxis serine transducer [K03406]
CH06BL_23900: methyl-accepting chemotaxis protein [K03406]
mcp40H-20 (CH06BL_24550): methyl-accepting chemotaxis protein [K03406]
bdlA (CH06BL_28360): biofilm dispersion protein BdlA [K03406]
CH06BL_31600: methyl-accepting chemotaxis protein [K03406]
bdlA (CH06BL_31720): biofilm dispersion protein BdlA [K03406]
CH06BL_36010: chemotaxis protein [K03406]
mcp (CH06BL_37550): methyl-accepting chemotaxis protein [K03406]
CH06BL_37570: methyl-accepting chemotaxis protein [K03406]
CH06BL_40240: methyl-accepting chemotaxis protein [K03406]
CH06BL_43470: methyl-accepting chemotaxis protein [K03406]
CH06BL_44850: chemotaxis transducer [K03406]
CH06BL_46050: chemotaxis transducer [K03406]
mcp40H-26 (CH06BL_46720): methyl-accepting chemotaxis protein [K03406]
aer (CH06BL_28390): aerotaxis receptor Aer [K03776]
CH06BL_27130: sugar ABC transporter substrate-binding protein [K10439]
rbsB (CH06BL_27620): D-ribose ABC transporter substrate-binding protein [K10439]
CH06BL_46130: sugar ABC transporter substrate-binding protein [K10439]
CH06BL_10830: ABC transporter substrate-binding protein [K12368]
CH06BL_23440: ABC transporter substrate-binding protein [K12368]
dppA (CH06BL_24330): periplasmic dipeptide transporter [K12368]
CH06BL_35810: ABC transporter substrate-binding protein [K12368]
cheA (CH06BL_10580): chemotaxis protein
cheA (CH06BL_10670): chemotaxis protein CheA [K03407; EC 2.7.13.3]
CH06BL_23100: chemotaxis protein CheA [K03407; EC 2.7.13.3]
cheA-1 (CH06BL_37540): chemotaxis protein CheA [K03407; EC 2.7.13.3]
cheW-2 (CH06BL_10680): chemotaxis protein CheW [K03408]
cheW-3 (CH06BL_23080): chemotaxis protein CheW [K03408]
cheW-1 (CH06BL_37560): chemotaxis protein CheW [K03408]
cheY (CH06BL_10600): two-component system response regulator [K03413]
CH06BL_10660: transcriptional regulator [K03413]
CH06BL_27300: response regulator [K03413]
CH06BL_37520: response regulator [K03413]
CH06BL_10590: protein phosphatase CheZ [K03414]
cheB1 (CH06BL_10710): chemotaxis response regulator protein-glutamate methylesterase 1 [K03412; EC 3.1.1.61, 3.5.1.44]
cheB-3 (CH06BL_23060): chemotaxis response regulator protein-glutamate methylesterase [K03412; EC 3.1.1.61, 3.5.1.44]
CH06BL_27830: hypothetical protein [K03412; EC 3.1.1.61, 3.5.1.44]
cheB1 (CH06BL_37590): chemotaxis response regulator protein-glutamate methylesterase 1 [K03412; EC 3.1.1.61, 3.5.1.44]
CH06BL_10610: chemotaxis protein CheW [K03415]
CH06BL_10620: chemotaxis protein CheV [K03415]
cheD1 (CH06BL_10720): putative chemoreceptor glutamine deamidase CheD 1 [K03411; EC 3.5.1.44]
cheD (CH06BL_37580): putative chemoreceptor glutamine deamidase CheD [K03411; EC 3.5.1.44]
cheR (CH06BL_06860): chemotaxis protein methyltransferase [K00575; EC 2.1.1.80]
cheR (CH06BL_10700): chemotaxis protein methyltransferase [K00575; EC 2.1.1.80]
cheR-2 (CH06BL_23070): chemotaxis protein methyltransferase [K00575; EC 2.1.1.80]
fliG (CH06BL_27790): flagellar motor switch protein G [K02410]
fliG (CH06BL_31920): flagellar motor switch protein FliG [K02410]
fliM (CH06BL_27730): flagellar motor switch protein FliM [K02416]
CH06BL_31950: hypothetical protein [K02416]
fliN (CH06BL_27720): flagellar motor switch protein [K02417]
CH06BL_31960: hypothetical protein [K02417]
motA (CH06BL_16910): flagellar motor protein MotA [K02556]
motA (CH06BL_27990): flagellar motor protein MotA [K02556]
motA (CH06BL_31820): flagellar motor protein MotA [K02556]
motC (CH06BL_36200): flagellar motor protein [K02556]
CH06BL_16920: hypothetical protein [K02557]
motD (CH06BL_31230): flagellar motor protein MotD [K02557]
mbhA (CH06BL_31810): hypothetical protein [K02557]
